cAMP signaling pathway - Camelus bactrianus (Bactrian camel)
KEGG pathway cbai04024
Organism: Camelus bactrianus (Bactrian camel) (Eukaryotes > Animals > Mammals > Artiodactyla)
Derived from the reference map by orthology, which does not show that the pathway is active here.
Class: Environmental Information Processing > Signal transduction

cAMP is one of the most common and universal second messengers, and its formation is promoted by adenylyl cyclase (AC) activation after ligation of G protein-coupled receptors (GPCRs) by ligands including hormones, neurotransmitters, and other signaling molecules. cAMP regulates pivotal physiologic processes including metabolism, secretion, calcium homeostasis, muscle contraction, cell fate, and gene transcription. cAMP acts directly on three main targets: protein kinase A (PKA), the exchange protein activated by cAMP (Epac), and cyclic nucleotide-gated ion channels (CNGCs). PKA modulates, via phosphorylation, a number of cellular substrates, including transcription factors, ion channels, transporters, exchangers, intracellular Ca2+ -handling proteins, and the contractile machinery. Epac proteins function as guanine nucleotide exchange factors (GEFs) for both Rap1 and Rap2. Various effector proteins, including adaptor proteins implicated in modulation of the actin cytoskeleton, regulators of G proteins of the Rho family, and phospholipases, relay signaling downstream from Rap.

## Interactions and regulation (reference wiring, genes placed by orthology)
Key: -> activation, -| inhibition, => induced expression, =| repressed expression, --- binding, -+- dissociation, ..> indirect effect, -/- lost interaction, ... state change.
Prostaglandin I2 -> ADRB1 group (ADRB1, ADRB2, DRD1, DRD5, ADORA2A, HTR4, HTR6, PTGER2, ADCYAP1R1, CRHR1, CRHR2, LHCGR, TSHR, MC2R, GLP1R, GPR119, FSHR, GIPR, NPR1)
ADRB1 group -> GNAS/105071802 [GNAS]
GNAS/105071802 [GNAS] -> ADCY1 group (ADCY1, ADCY2, ADCY3, ADCY4, ADCY5, ADCY6, ADCY7, ADCY8, ADCY9)
ADCY1 group -> 3',5'-Cyclic AMP
3',5'-Cyclic AMP -> HCN2; CNGA1 group (CNGA1, CNGA2, CNGA3, CNGA4, CNGB1, CNGB3); RAPGEF3/RAPGEF4; PRKACA/PRKACB; POPDC1/POPDC2/POPDC3
RAPGEF3/RAPGEF4 -> RRAS/RRAS2; MAPK9/MAPK8/MAPK10; RAP1A/RAP1B
RRAS/RRAS2 -> PLD1/PLD2; PLCE1
PLCE1 -> Diacylglycerol; D-myo-Inositol 1,4,5-trisphosphate
PLD1/PLD2 -> Phosphatidate
RAP1A/RAP1B -> PLCE1; TIAM1; VAV3/VAV2/VAV1; ARAP3; AFDN; PIK3CA group (PIK3CA, PIK3CB, PIK3CD, PIK3R1, PIK3R3, PIK3R2); BRAF; RAF1
VAV3/VAV2/VAV1 -> RAC1/RAC2/RAC3
RAC1/RAC2/RAC3 -> PAK1
TIAM1 -> RAC1/RAC2/RAC3
ARAP3 -| RHOA
BRAF -> MAP2K1/MAP2K2 (phosphorylation)
MAP2K1/MAP2K2 -> MAPK1/MAPK3 (phosphorylation)
MAPK1/MAPK3 -> CREB1 group (CREB1, CREB3L2, CREB3, CREB3L4, CREB3L1, CREB3L3, CREB5) (phosphorylation)
CREB1 group => BDNF; FOS; JUN
RAF1 -> MAP2K1/MAP2K2 (phosphorylation)
PIK3CA group -> AKT2/AKT1/AKT3 (indirect effect)
PRKACA/PRKACB -> ORAI1
PRKACA/PRKACB -| BAD; RHOA; NFATC1; GLI3; RAF1 (phosphorylation)
PRKACA/PRKACB -> PPP1R1B; the complex of CREBBP/EP300 + CREB1 group; the complex of NFKB1/RELA + NFKBIA; PPARA; PLN; RYR2; GRIN1 group (GRIN1, GRIN2A, GRIN2B, GRIN2C, GRIN3A, GRIN3B); GRIA1 group (GRIA1, GRIA2, GRIA3, GRIA4); CFTR; FXYD1; SLC9A1; ATP2B1 group (ATP2B1, ATP2B2, ATP2B4, ATP2B3); CACNA1C group (CACNA1C, CACNA1D, CACNA1F, CACNA1S); PDE3A group (PDE3A, PDE3B, PDE4A, PDE4B, PDE4D, PDE4C, PDE10A); LIPE; TNNI3 (phosphorylation)
PPP1R1B -| PPP1CB/PPP1CA/PPP1CC
PPP1CB/PPP1CA/PPP1CC -| CREB1 group
GLI3 => GLI1; PTCH1; HHIP
NFATC1 => F2R
PPARA => ACOX1/ACOX3
RHOA -> ROCK1/ROCK2
ROCK1/ROCK2 -| PPP1R12A (phosphorylation)
PPP1R12A -| MYL9 (dephosphorylation)
FXYD1 --- ATP1A3 group (ATP1A3, ATP1A1, ATP1B3, ATP1B1, ATP1B4, ATP1B2, 105069515 [ATP1A], 105069516 [ATP1A])
POPDC1/POPDC2/POPDC3 --- KCNK2
Oleoylethanolamide -> ADRB1 group
L-Adrenaline -> ADRB1 group; ADRB2 group (ADRB2, HTR1E, HTR1A, HTR1D, HTR1F, HTR1B, CHRM1, CHRM2, DRD2, GABBR2, GABBR1, ADORA1, EDNRA, NPY1R, SSTR1, SSTR2, SSTR5, HCAR1, FFAR2, SUCNR1, PTGER3, OXTR, GHSR, 105080648 [HCAR2_3])
ADRB2 group -> GNAI1/GNAI3/GNAI2
GNAI1/GNAI3/GNAI2 -| ADCY1 group
VIP -> ADRB1 group
GCG -> ADRB1 group
GPHA2/GPHB5 -> ADRB1 group
L-Noradrenaline -> ADRB1 group; ADRB2 group
CGA/TSHB -> ADRB1 group
GIP -> ADRB1 group
NPPA -> ADRB1 group
CGA/FSHB -> ADRB1 group
ADCYAP1 -> ADRB1 group
CGA/LHB -> ADRB1 group
Serotonin -> ADRB1 group; ADRB2 group
HCO3- -> ADCY10/105083904 [ADCY10]
ADCY10/105083904 [ADCY10] -> 3',5'-Cyclic AMP
Calcium cation -> ADCY10/105083904 [ADCY10]
Dopamine -> ADRB1 group; ADRB2 group
3-Hydroxyoctanoate -> ADRB2 group
4-Aminobutanoate -> ADRB2 group
EDN1/EDN2/EDN3 -> ADRB2 group
(S)-Lactate -> ADRB2 group
SST -> ADRB2 group
Adenosine -> ADRB1 group; ADRB2 group
Acetylcholine -> ADRB2 group
(R)-3-Hydroxybutanoate -> ADRB2 group
Succinate -> ADRB2 group
Prostaglandin E2 -> ADRB1 group; ADRB2 group
NPY -> ADRB2 group
GHRL -> ADRB2 group
Calcium cation -> CALM3 group (CALM3, CALML4, CALML6, CALM2, CALM1, 105074723 [CALM])
CALM3 group -> ADCY1 group
CAMK2D group (CAMK2D, CAMK2A, CAMK2G, CAMK2B, CAMK4) -| ADCY1 group
CAMK2D group -| PDE3A group (phosphorylation)
NFKB1/RELA => AMH

## Genes
ACOX1 (105065635): peroxisomal acyl-coenzyme A oxidase 1 [K00232; EC 1.3.3.6]
ACOX3 (105072610): peroxisomal acyl-coenzyme A oxidase 3 [K00232; EC 1.3.3.6]
PIK3CA (105063312): LOW QUALITY PROTEIN: phosphatidylinositol 4,5-bisphosphate 3-kinase catalytic subunit alpha isoform [K00922; EC 2.7.1.153]
PIK3CB (105066839): LOW QUALITY PROTEIN: phosphatidylinositol 4,5-bisphosphate 3-kinase catalytic subunit beta isoform [K00922; EC 2.7.1.153]
PIK3CD (105071167): LOW QUALITY PROTEIN: phosphatidylinositol 4,5-bisphosphate 3-kinase catalytic subunit delta isoform [K00922; EC 2.7.1.153]
PLD1 (105063296): phospholipase D1 isoform X1 [K01115; EC 3.1.4.4]
PLD2 (105072080): phospholipase D2 [K01115; EC 3.1.4.4]
ATP1A3 (105062463): sodium/potassium-transporting ATPase subunit alpha-3 isoform X1 [K01539; EC 7.2.2.13]
105069515: sodium/potassium-transporting ATPase subunit alpha-2 isoform X1 [K01539; EC 7.2.2.13]
105069516: sodium/potassium-transporting ATPase subunit alpha-4 [K01539; EC 7.2.2.13]
ATP1A1 (105079466): sodium/potassium-transporting ATPase subunit alpha-1 [K01539; EC 7.2.2.13]
ATP1B3 (105066824): sodium/potassium-transporting ATPase subunit beta-3 [K01540]
ATP1B1 (105068071): sodium/potassium-transporting ATPase subunit beta-1 [K01540]
ATP1B4 (105075952): protein ATP1B4 isoform X1 [K01540]
ATP1B2 (105077514): sodium/potassium-transporting ATPase subunit beta-2 [K01540]
BAD (105070634): bcl2-associated agonist of cell death isoform X1 [K02158]
CALM3 (105062547): calmodulin [K02183]
CALML4 (105069522): calmodulin-like protein 4 [K02183]
CALML6 (105071194): LOW QUALITY PROTEIN: calmodulin-like protein 6 [K02183]
105074723: calmodulin-like [K02183]
CALM2 (105079032): calmodulin [K02183]
CALM1 (105079857): calmodulin [K02183]
NFKB1 (105067913): nuclear factor NF-kappa-B p105 subunit isoform X1 [K02580]
PIK3R1 (105064416): phosphatidylinositol 3-kinase regulatory subunit alpha [K02649]
PIK3R3 (105065663): phosphatidylinositol 3-kinase regulatory subunit gamma [K02649]
PIK3R2 (105082679): phosphatidylinositol 3-kinase regulatory subunit beta [K02649]
F2R (105064448): proteinase-activated receptor 1 [K03914]
CHRM1 (105070152): muscarinic acetylcholine receptor M1 [K04129]
CHRM2 (105063049): muscarinic acetylcholine receptor M2 [K04130]
ADRB1 (105080806): beta-1 adrenergic receptor [K04141]
ADRB2 (105069859): beta-2 adrenergic receptor [K04142]
DRD1 (105062066): D(1A) dopamine receptor [K04144]
DRD2 (105081085): D(2) dopamine receptor [K04145]
HTR1E (105064142): 5-hydroxytryptamine receptor 1E [K04153]
HTR1A (105064436): 5-hydroxytryptamine receptor 1A [K04153]
HTR1D (105070863): 5-hydroxytryptamine receptor 1D [K04153]
HTR1F (105077950): 5-hydroxytryptamine receptor 1F [K04153]
HTR1B (105083087): 5-hydroxytryptamine receptor 1B [K04153]
HTR4 (105069857): 5-hydroxytryptamine receptor 4 isoform X1 [K04160]
HTR6 (105070905): 5-hydroxytryptamine receptor 6 [K04162]
EDNRA (105068664): endothelin-1 receptor [K04197]
MC2R (105071474): melanocortin 2 receptor [K04200]
NPY1R (105069385): neuropeptide Y receptor type 1 [K04204]
SSTR1 (105078473): somatostatin receptor type 1 [K04217]
SSTR2 (105065700): somatostatin receptor type 2 [K04218]
SSTR5 (105062396): somatostatin receptor type 5 [K04221]
OXTR (105067570): oxytocin receptor [K04229]
FSHR (105079046): follicle stimulating hormone receptor [K04247]
LHCGR (105079072): lutropin-choriogonadotropic hormone receptor [K04248]
TSHR (105069684): thyrotropin receptor [K04249]
PTGER2 (105074575): prostaglandin E2 receptor EP2 subtype [K04259]
PTGER3 (105075540): prostaglandin E2 receptor EP3 subtype isoform X1 [K04260]
ADORA1 (105062241): adenosine receptor A1 [K04265]
ADORA2A (105069328): adenosine receptor A2a [K04266]
GHSR (105063298): LOW QUALITY PROTEIN: growth hormone secretagogue receptor type 1 [K04284]
FFAR2 (105065036): free fatty acid receptor 2 [K04328]
PRKACA (105068302): cAMP-dependent protein kinase catalytic subunit alpha isoform X1 [K04345; EC 2.7.11.11]
PRKACB (105075498): cAMP-dependent protein kinase catalytic subunit beta isoform X1 [K04345; EC 2.7.11.11]
RAPGEF4 (105073438): rap guanine nucleotide exchange factor 4 isoform X1 [K04351]
RAP1A (105063692): ras-related protein Rap-1A [K04353]
BDNF (105076551): brain-derived neurotrophic factor isoform X1 [K04355]
BRAF (105063019): serine/threonine-protein kinase B-raf [K04365; EC 2.7.11.1]
RAF1 (105067475): RAF proto-oncogene serine/threonine-protein kinase isoform X1 [K04366; EC 2.7.11.1]
MAP2K1 (105069422): dual specificity mitogen-activated protein kinase kinase 1 [K04368; EC 2.7.12.2]
MAP2K2 (105078209): dual specificity mitogen-activated protein kinase kinase 2 [K04369; EC 2.7.12.2]
MAPK1 (105069349): mitogen-activated protein kinase 1 [K04371; EC 2.7.11.24]
MAPK3 (105082839): mitogen-activated protein kinase 3 [K04371; EC 2.7.11.24]
FOS (105075289): proto-oncogene c-Fos [K04379]
RAC1 (105077365): ras-related C3 botulinum toxin substrate 1 [K04392]
PAK1 (105083612): serine/threonine-protein kinase PAK 1 [K04409; EC 2.7.11.1]
MAPK9 (105062001): mitogen-activated protein kinase 9 isoform X1 [K04440; EC 2.7.11.24]
MAPK8 (105075609): mitogen-activated protein kinase 8 isoform X1 [K04440; EC 2.7.11.24]
MAPK10 (105077723): mitogen-activated protein kinase 10 isoform X1 [K04440; EC 2.7.11.24]
NFATC1 (105069046): nuclear factor of activated T-cells, cytoplasmic 1 [K04446]
JUN (105071674): transcription factor AP-1 [K04448]
AKT2 (105062855): RAC-beta serine/threonine-protein kinase [K04456; EC 2.7.11.1]
AKT1 (105079975): RAC-alpha serine/threonine-protein kinase [K04456; EC 2.7.11.1]
AKT3 (105083596): RAC-gamma serine/threonine-protein kinase [K04456; EC 2.7.11.1]
CREBBP (105064798): CREB-binding protein [K04498; EC 2.3.1.48]
EP300 (105073084): LOW QUALITY PROTEIN: histone acetyltransferase p300 [K04498; EC 2.3.1.48]
RHOA (105080261): transforming protein RhoA [K04513]
ROCK1 (105071393): rho-associated protein kinase 1 isoform X1 [K04514; EC 2.7.11.39]
CAMK2D (105067142): calcium/calmodulin-dependent protein kinase type II subunit delta [K04515; EC 2.7.11.17]
CAMK2A (105074295): calcium/calmodulin-dependent protein kinase type II subunit alpha isoform X1 [K04515; EC 2.7.11.17]
CAMK2G (105075360): calcium/calmodulin-dependent protein kinase type II subunit gamma [K04515; EC 2.7.11.17]
CAMK2B (105080692): calcium/calmodulin-dependent protein kinase type II subunit beta [K04515; EC 2.7.11.17]
CRHR1 (105071482): corticotropin-releasing factor receptor 1 isoform X1 [K04578]
CRHR2 (105081909): corticotropin releasing hormone receptor 2 [K04579]
GIPR (105062724): gastric inhibitory polypeptide receptor [K04580]
GLP1R (105083901): glucagon-like peptide 1 receptor [K04581]
ADCYAP1R1 (105081840): pituitary adenylate cyclase-activating polypeptide type I receptor [K04587]
GABBR2 (105067386): LOW QUALITY PROTEIN: gamma-aminobutyric acid type B receptor subunit 2 [K04615]
GABBR1 (105084061): gamma-aminobutyric acid type B receptor subunit 1 [K04615]
GNAI1 (105062385): guanine nucleotide-binding protein G(i) subunit alpha-1 [K04630]
GNAI3 (105063651): guanine nucleotide-binding protein G(k) subunit alpha [K04630]
GNAI2 (105080234): guanine nucleotide-binding protein G(i) subunit alpha-2 [K04630]
105071802: guanine nucleotide-binding protein G(s) subunit alpha [K04632]
GNAS (105071803): neuroendocrine secretory protein 55 [K04632]
AMH (105078364): anti-mullerian hormone [K04665]
NFKBIA (105079152): NF-kappa-B inhibitor alpha [K04734]
RELA (105070689): transcription factor p65 [K04735]
CACNA1C (105076642): voltage-dependent L-type calcium channel subunit alpha-1C [K04850]
CACNA1D (105079596): voltage-dependent L-type calcium channel subunit alpha-1D [K04851]
CACNA1F (105079415): voltage-dependent L-type calcium channel subunit alpha-1F isoform X1 [K04853]
CACNA1S (105070011): voltage-dependent L-type calcium channel subunit alpha-1S [K04857]
KCNK2 (105064553): potassium channel subfamily K member 2 [K04913]
CNGA1 (105074912): cGMP-gated cation channel alpha-1 [K04948]
CNGA2 (105070228): cyclic nucleotide gated channel alpha 2 [K04949]
CNGA3 (105072191): cyclic nucleotide gated channel alpha 3 [K04950]
CNGA4 (105076704): cyclic nucleotide gated channel alpha 4 [K04951]
CNGB1 (105078675): cyclic nucleotide-gated cation channel beta-1-like [K04952]
CNGB3 (105066634): cyclic nucleotide gated channel beta 3 [K04953]
HCN2 (105078107): potassium/sodium hyperpolarization-activated cyclic nucleotide-gated channel 2 [K04955]
RYR2 (105075121): ryanodine receptor 2 [K04962]
CFTR (105063144): cystic fibrosis transmembrane conductance regulator [K05031; EC 5.6.1.6]
GRIA1 (105080908): glutamate receptor 1 isoform X1 [K05197]
GRIA2 (105069377): glutamate receptor 2 isoform X1 [K05198]
GRIA3 (105075945): glutamate receptor 3 isoform X1 [K05199]
GRIA4 (105062795): glutamate receptor 4 [K05200]
GRIN1 (105073396): glutamate receptor ionotropic, NMDA 1 [K05208]
GRIN2A (105073899): glutamate receptor ionotropic, NMDA 2A isoform X1 [K05209]
GRIN2B (105062245): glutamate receptor ionotropic, NMDA 2B [K05210]
GRIN2C (105065809): glutamate receptor ionotropic, NMDA 2C [K05211]
GRIN3A (105067410): glutamate receptor ionotropic, NMDA 3A [K05213]
GRIN3B (105078350): glutamate receptor ionotropic, NMDA 3B [K05214]
EDN3 (105071958): endothelin-3 [K05227]
NPY (105079814): neuropeptide Y [K05232]
SST (105072342): somatostatin [K05237]
FSHB (105076543): follitropin subunit beta [K05250]
TSHB (105079529): thyrotropin subunit beta [K05251]
GHRL (105067457): appetite-regulating hormone isoform X1 [K05254]
GIP (105073321): gastric inhibitory polypeptide [K05258]
GCG (105081948): glucagon [K05259]
ADCYAP1 (105071402): pituitary adenylate cyclase-activating polypeptide [K05262]
VIP (105077332): vasoactive intestinal peptide [K05264]
ABCC4 (105072674): multidrug resistance-associated protein 4 [K05673]
AFDN (105077655): afadin [K05702]
VAV3 (105061708): guanine nucleotide exchange factor VAV [K05730]
VAV2 (105068613): guanine nucleotide exchange factor VAV [K05730]
VAV1 (105078399): guanine nucleotide exchange factor VAV [K05730]
TIAM1 (105070251): T-lymphoma invasion and metastasis-inducing protein 1 [K05731]
SLC9A1 (105063448): sodium/hydrogen exchanger 1 [K05742]
DRD5 (105083260): D(1B) dopamine receptor [K05840]
ATP2B1 (105067005): plasma membrane calcium-transporting ATPase 1 [K05850; EC 7.2.2.10]
ATP2B2 (105067459): plasma membrane calcium-transporting ATPase 2 [K05850; EC 7.2.2.10]
ATP2B4 (105074573): plasma membrane calcium-transporting ATPase 4 [K05850; EC 7.2.2.10]
ATP2B3 (105076090): LOW QUALITY PROTEIN: plasma membrane calcium-transporting ATPase 3 [K05850; EC 7.2.2.10]
PLN (105077171): cardiac phospholamban [K05852]
ATP2A2 (105080703): sarcoplasmic/endoplasmic reticulum calcium ATPase 2 [K05853; EC 7.2.2.10]
ATP2A3 (105080845): sarcoplasmic/endoplasmic reticulum calcium ATPase 3 [K05853; EC 7.2.2.10]
ATP2A1 (105082851): sarcoplasmic/endoplasmic reticulum calcium ATPase 1 isoform X1 [K05853; EC 7.2.2.10]
PLCE1 (105081817): 1-phosphatidylinositol 4,5-bisphosphate phosphodiesterase epsilon-1 isoform X1 [K05860; EC 3.1.4.11]
CAMK4 (105082027): calcium/calmodulin-dependent protein kinase type IV [K05869; EC 2.7.11.17]
CREB1 (105072963): cyclic AMP-responsive element-binding protein 1 isoform X1 [K05870]
PTCH1 (105078863): protein patched homolog 1 [K06225]
GLI3 (105063097): transcriptional activator GLI3 [K06230]
HHIP (105068677): hedgehog-interacting protein [K06231]
PPP1CB (105063807): serine/threonine-protein phosphatase PP1-beta catalytic subunit [K06269; EC 3.1.3.16]
PPP1CA (105070330): LOW QUALITY PROTEIN: serine/threonine-protein phosphatase PP1-alpha catalytic subunit [K06269; EC 3.1.3.16]
PPP1CC (105080605): serine/threonine-protein phosphatase PP1-gamma catalytic subunit [K06269; EC 3.1.3.16]
PPP1R12A (105072021): protein phosphatase 1 regulatory subunit 12A isoform X1 [K06270]
LIPE (105062447): LOW QUALITY PROTEIN: hormone-sensitive lipase [K07188; EC 3.1.1.79]
PPARA (105073019): peroxisome proliferator-activated receptor alpha [K07294]
RRAS (105062641): ras-related protein R-Ras [K07829]
RRAS2 (105076612): ras-related protein R-Ras2 [K07830]
RAP1B (105081341): ras-related protein Rap-1b [K07836]
RAC2 (105073153): ras-related C3 botulinum toxin substrate 2 [K07860]
RAC3 (105065540): ras-related C3 botulinum toxin substrate 3 [K07861]
RAPGEF3 (105076166): rap guanine nucleotide exchange factor 3 isoform X1 [K08014]
ADCY1 (105080525): adenylate cyclase type 1 [K08041; EC 4.6.1.1]
ADCY2 (105081234): adenylate cyclase type 2 [K08042; EC 4.6.1.1]
ADCY3 (105063873): adenylate cyclase type 3 isoform X1 [K08043; EC 4.6.1.1]
ADCY4 (105068818): adenylate cyclase type 4 [K08044; EC 4.6.1.1]
ADCY5 (105081635): adenylate cyclase type 5 [K08045; EC 4.6.1.1]
ADCY6 (105076187): adenylate cyclase type 6 [K08046; EC 4.6.1.1]
ADCY7 (105074271): adenylate cyclase type 7 isoform X1 [K08047; EC 4.6.1.1]
ADCY8 (105082946): adenylate cyclase type 8 [K08048; EC 4.6.1.1]
ADCY9 (105064797): adenylate cyclase type 9 [K08049; EC 4.6.1.1]
HCAR1 (105080649): hydroxycarboxylic acid receptor 1 [K08401]
105080648: hydroxycarboxylic acid receptor 2/3 [K08402]
GPR119 (105079653): glucose-dependent insulinotropic receptor [K08424]
LHB (105062761): lutropin subunit beta [K08521]
CGA (105064141): glycoprotein hormones alpha chain [K08522]
CREB5 (105082021): cyclic AMP-responsive element-binding protein 5 isoform X1 [K09047]
CREB3L2 (105063046): cyclic AMP-responsive element-binding protein 3-like protein 2 [K09048]
CREB3 (105067333): LOW QUALITY PROTEIN: cyclic AMP-responsive element-binding protein 3 [K09048]
CREB3L4 (105068196): cyclic AMP-responsive element-binding protein 3-like protein 4 isoform X1 [K09048]
CREB3L1 (105076770): cyclic AMP-responsive element-binding protein 3-like protein 1 [K09048]
CREB3L3 (105078379): cyclic AMP-responsive element-binding protein 3-like protein 3 [K09048]
SUCNR1 (105066707): succinate receptor 1 [K10042]
ADCY10 (105068061): adenylate cyclase type 10 [K11265; EC 4.6.1.1]
105083904: adenylate cyclase type 10-like [K11265; EC 4.6.1.1]
TNNI3 (105074354): troponin I, cardiac muscle [K12044]
NPR1 (105068204): atrial natriuretic peptide receptor 1 [K12323; EC 4.6.1.2]
NPPA (105070962): natriuretic peptides A [K12334]
ARAP3 (105065468): arf-GAP with Rho-GAP domain, ANK repeat and PH domain-containing protein 3 [K12490]
MYL9 (105073508): myosin regulatory light polypeptide 9 [K12755]
PDE4A (105068383): cAMP-specific 3',5'-cyclic phosphodiesterase 4A [K13293; EC 3.1.4.53]
PDE4B (105075561): cAMP-specific 3',5'-cyclic phosphodiesterase 4B isoform X1 [K13293; EC 3.1.4.53]
PDE4D (105077788): cAMP-specific 3',5'-cyclic phosphodiesterase 4D isoform X1 [K13293; EC 3.1.4.53]
PDE4C (105082570): cAMP-specific 3',5'-cyclic phosphodiesterase 4C isoform X1 [K13293; EC 3.1.4.53]
PDE3B (105076796): cGMP-inhibited 3',5'-cyclic phosphodiesterase B [K13296; EC 3.1.4.17]
FXYD1 (105065024): phospholemman isoform X1 [K13360]
PPP1R1B (105073264): protein phosphatase 1 regulatory subunit 1B [K15494]
ORAI1 (105080629): calcium release-activated calcium channel protein 1 [K16056]
EDN1 (105061614): endothelin-1 [K16366]
EDN2 (105072749): endothelin-2 [K16367]
GLI1 (105062126): zinc finger protein GLI1 [K16797]
ROCK2 (105076019): rho-associated protein kinase 2 isoform X1 [K17388; EC 2.7.11.39]
PDE10A (105065325): cAMP and cAMP-inhibited cGMP 3',5'-cyclic phosphodiesterase 10A isoform X1 [K18438; EC 3.1.4.17, 3.1.4.35]
PDE3A (105062274): LOW QUALITY PROTEIN: cGMP-inhibited 3',5'-cyclic phosphodiesterase A [K19021; EC 3.1.4.17]
POPDC1 (105077085): blood vessel epicardial substance [K21108]
GPHA2 (105070657): glycoprotein hormone alpha-2 [K25483]
GPHB5 (105074655): glycoprotein hormone beta-5 [K25484]
POPDC2 (105081595): popeye domain-containing protein 2 isoform X1 [K26206]
POPDC3 (105077086): popeye domain-containing protein 3 [K26207]
